Organism: Micromonospora echinofusca. Proteins placed by automatic annotation (unreviewed entries).

Sub-pathway: dUMP from dCTP
Step 1 of 1: dCTP deaminase (dUMP-forming) (EC 3.5.4.30). Genes: dcd (GA0070610_5595, A0A1C5GHB9)
  dCTP + 2 H2O = dUMP + NH4(+) + diphosphate [RHEA:19205]

Sub-pathway: dUMP from dCTP (dUTP route)
Step 2 of 2: dUTP diphosphatase (EC 3.6.1.23). Genes: dut (GA0070610_4003, A0A1C5GCX2)
  dUTP + H2O = dUMP + diphosphate + H(+) [RHEA:10248]

Pathway: dUMP biosynthesis (pyrimidine metabolism) in Micromonospora echinofusca.
